Dekkera_bruxellensis (Yeast-Species-GEMs, models): Glycolysis
Organism: Brettanomyces bruxellensis
64 reactions and 44 genes.

- 3-methyl-2-oxobutanoate + H+ => CO2 + isobutyraldehyde in the cytoplasm. 3-methyl-2-oxobutanoate decarboxylase (EC 4.1.1.-, 4.1.1.1, 4.1.1.43, 4.1.1.74), encoded by A0A3F2Y4V8_DEKBR.
- H+ + isobutyraldehyde + NADH => isobutanol + NAD in the cytoplasm. aldehyde dehydrogenase (isobutyl alcohol, NAD) (EC 1.1.1.-, 1.1.1.1, 1.1.1.284), encoded by A0A3F2XYU1_DEKBR or A0A3F2XYX7_DEKBR or A0A3F2Y544_DEKBR or A0A3F2Y1W9_DEKBR.
- H+ + isobutyraldehyde + NADPH => isobutanol + NADP(+) in the cytoplasm. aldehyde dehydrogenase (isobutyl alcohol, NADP) (EC 1.1.1.2), encoded by A0A3F2Y6Q3_DEKBR or A0A3F2Y2F0_DEKBR.
- acetaldehyde + H2O + NADP(+) => acetate + 2 H+ + NADPH in the cytoplasm. aldehyde dehydrogenase (acetaldehyde, NADP) (EC 1.2.1.4), encoded by Dekkera_bruxellensis@Seq_1901 or A0A3F2Y088_DEKBR or Dekkera_bruxellensis@Seq_5334.
- acetate + ATP + CoA => acetyl-CoA + AMP + diphosphate in the cytoplasm. acetyl-CoA synthetase (EC 6.2.1.1), encoded by A0A3F2Y0X7_DEKBR or A0A3F2Y4B7_DEKBR.
- H2O + indol-3-ylacetaldehyde + NADP(+) => 2 H+ + indole-3-acetate + NADPH in the cytoplasm. aldehyde dehydrogenase (indole-3-acetaldehyde, NADP) (EC 1.2.1.4), encoded by Dekkera_bruxellensis@Seq_1901 or A0A3F2Y088_DEKBR or Dekkera_bruxellensis@Seq_5334.
- (S)-3-methyl-2-oxopentanoate + H+ => 2-methylbutanal + CO2 in the cytoplasm. 3-methyl-2-oxopentanoate decarboxylase (EC 4.1.1.-, 4.1.1.1, 4.1.1.43, 4.1.1.74), encoded by A0A3F2Y4V8_DEKBR.
- 2-methylbutanal + H+ + NADH => 2-methylbutanol + NAD in the cytoplasm. aldehyde dehydrogenase (2-methylbutanol, NAD) (EC 1.1.1.-, 1.1.1.1, 1.1.1.284), encoded by A0A3F2XYU1_DEKBR or A0A3F2XYX7_DEKBR or A0A3F2Y544_DEKBR or A0A3F2Y1W9_DEKBR.
- 2-methylbutanal + H+ + NADPH => 2-methylbutanol + NADP(+) in the cytoplasm. aldehyde dehydrogenase (2-methylbutanol, NADP) (EC 1.1.1.-, 1.1.1.2), encoded by A0A3F2Y6Q3_DEKBR or A0A3F2Y4U5_DEKBR or A0A3F2Y2F0_DEKBR.
- 4-methyl-2-oxopentanoate + H+ => 3-methylbutanal + CO2 in the cytoplasm. 4-methyl-2-oxopentanoate decarboxylase (EC 4.1.1.-), encoded by A0A3F2Y4V8_DEKBR.
- 3-methylbutanal + H+ + NADH => isoamylol + NAD in the cytoplasm. aldehyde dehydrogenase (isoamyl alcohol, NAD) (EC 1.1.1.-, 1.1.1.1, 1.1.1.284), encoded by A0A3F2XYU1_DEKBR or A0A3F2XYX7_DEKBR or A0A3F2Y544_DEKBR or A0A3F2Y1W9_DEKBR.
- 3-methylbutanal + H+ + NADPH => isoamylol + NADP(+) in the cytoplasm. aldehyde dehydrogenase (isoamyl alcohol, NADP) (EC 1.1.1.2), encoded by A0A3F2Y6Q3_DEKBR or A0A3F2Y2F0_DEKBR.
- acetate + ATP + CoA => acetyl-CoA + AMP + diphosphate in the nucleus. acetyl-CoA synthetase nuclear (EC 6.2.1.1), encoded by A0A3F2Y0X7_DEKBR or A0A3F2Y4B7_DEKBR.
- acetaldehyde + H+ + NADH => ethanol + NAD in the mitochondrion. mitochondrial alcohol dehydrogenase (EC 1.1.1.1), encoded by A0A3F2XYU1_DEKBR or A0A3F2Y544_DEKBR or A0A3F2Y1W9_DEKBR.
- 2-methylbutanal + H+ + NADH => 2-methylbutanol + NAD in the mitochondrion. aldehyde dehydrogenase (2-methylbutanol, NAD) (EC 1.1.1.1), encoded by A0A3F2XYU1_DEKBR or A0A3F2Y544_DEKBR or A0A3F2Y1W9_DEKBR.
- H+ + NADH + phenylacetaldehyde => 2-phenylethanol + NAD in the cytoplasm. aldehyde dehydrogenase (2-phenylethanol, NAD) (EC 1.1.1.-, 1.1.1.1, 1.1.1.284), encoded by A0A3F2XYU1_DEKBR or A0A3F2XYX7_DEKBR or A0A3F2Y544_DEKBR or A0A3F2Y1W9_DEKBR.
- H+ + NADH + phenylacetaldehyde => 2-phenylethanol + NAD in the mitochondrion. aldehyde dehydrogenase (2-phenylethanol, NAD) (EC 1.1.1.1), encoded by A0A3F2XYU1_DEKBR or A0A3F2Y544_DEKBR or A0A3F2Y1W9_DEKBR.
- H+ + NADPH + phenylacetaldehyde => 2-phenylethanol + NADP(+) in the cytoplasm. aldehyde dehydrogenase (2-phenylethanol, NADP) (EC 1.1.1.2), encoded by A0A3F2Y6Q3_DEKBR or A0A3F2Y2F0_DEKBR.
- 3-aminopropanal + H2O + NAD => beta-alanine + 2 H+ + NADH in the cytoplasm. aldehyde dehydrogenase (3-aminopropanal, NAD) (EC 1.2.1.3), encoded by A0A3F2Y8B2_DEKBR or Dekkera_bruxellensis@Seq_3524 or A0A3F2Y1N1_DEKBR or A0A3F2Y0B8_DEKBR.
- acetaldehyde + H2O + NAD => acetate + 2 H+ + NADH in the mitochondrion. aldehyde dehydrogenase (acetylaldehyde, NAD) (EC 1.2.1.5), encoded by Dekkera_bruxellensis@Seq_1901 or A0A3F2Y088_DEKBR or Dekkera_bruxellensis@Seq_5334.
- acetate + ATP + CoA => acetyl-CoA + AMP + diphosphate in the mitochondrion. acetyl-CoA synthetase (EC 6.2.1.1), encoded by A0A3F2Y0X7_DEKBR or A0A3F2Y4B7_DEKBR.
- acetaldehyde + H2O + NADP(+) => acetate + 2 H+ + NADPH in the mitochondrion. aldehyde dehydrogenase (acetylaldehyde, NADP) (EC 1.2.1.5), encoded by Dekkera_bruxellensis@Seq_1901 or A0A3F2Y088_DEKBR or Dekkera_bruxellensis@Seq_5334.
- H2O + indol-3-ylacetaldehyde + NAD => 2 H+ + indole-3-acetate + NADH in the mitochondrion. aldehyde dehydrogenase (indole-3-acetaldehyde, NAD) (EC 1.2.1.5), encoded by Dekkera_bruxellensis@Seq_1901 or A0A3F2Y088_DEKBR or Dekkera_bruxellensis@Seq_5334.
- H2O + indol-3-ylacetaldehyde + NADP(+) => 2 H+ + indole-3-acetate + NADPH in the mitochondrion. aldehyde dehydrogenase (indole-3-acetaldehyde, NADP) (EC 1.2.1.5), encoded by Dekkera_bruxellensis@Seq_1901 or A0A3F2Y088_DEKBR or Dekkera_bruxellensis@Seq_5334.
- 3-methylbutanal + H+ + NADH => isoamylol + NAD in the mitochondrion. aldehyde dehydrogenase (isoamyl alcohol, NAD) (EC 1.1.1.1), encoded by A0A3F2XYU1_DEKBR or A0A3F2Y544_DEKBR or A0A3F2Y1W9_DEKBR.
- H+ + isobutyraldehyde + NADH => isobutanol + NAD in the mitochondrion. aldehyde dehydrogenase (isobutyl alcohol, NAD) (EC 1.1.1.1), encoded by A0A3F2XYU1_DEKBR or A0A3F2Y544_DEKBR or A0A3F2Y1W9_DEKBR.
- H2O + NAD + phenylacetaldehyde => 2 H+ + NADH + phenylacetic acid in the cytoplasm. aldehyde dehydrogenase (phenylacetaldehyde, NAD) (EC 1.2.1.3), encoded by A0A3F2Y8B2_DEKBR or A0A3F2Y1N1_DEKBR or A0A3F2Y0B8_DEKBR.
- H+ + indol-3-ylacetaldehyde + NADH => NAD + tryptophol in the mitochondrion. aldehyde dehydrogenase (tryptophol, NAD) (EC 1.1.1.1), encoded by A0A3F2XYU1_DEKBR or A0A3F2Y544_DEKBR or A0A3F2Y1W9_DEKBR.
- 4-aminobutanal + H2O + NAD => gamma-aminobutyrate + 2 H+ + NADH in the mitochondrion. Aminobutyraldehyde dehydrogenase (EC 1.2.1.5), encoded by Dekkera_bruxellensis@Seq_1901 or A0A3F2Y088_DEKBR or Dekkera_bruxellensis@Seq_5334.
- D-fructose 1-phosphate <=> D-glyceraldehyde + dihydroxyacetone phosphate in the cytoplasm. D-fructose 1-phosphate D-glyceraldehyde-3-phosphate-lyase (EC 4.1.2.13), encoded by A0A3F2Y9V2_DEKBR.
- D-fructose 1,6-bisphosphate <=> dihydroxyacetone phosphate + glyceraldehyde 3-phosphate in the cytoplasm. fructose-bisphosphate aldolase (EC 4.1.2.13), encoded by A0A3F2Y9V2_DEKBR.
- sedoheptulose 1,7-bisphosphate <=> D-erythrose 4-phosphate + dihydroxyacetone phosphate in the cytoplasm. sedoheptulose 1,7-bisphosphate D-glyceraldehyde-3-phosphate-lyase (EC 4.1.2.13), encoded by A0A3F2Y9V2_DEKBR.
- dihydroxyacetone phosphate <=> glyceraldehyde 3-phosphate in the cytoplasm. triose-phosphate isomerase (EC 5.3.1.1), encoded by TPI1 [A0A3F2Y7F9_DEKBR].
- glyceraldehyde 3-phosphate + NAD + phosphate <=> 1,3-bisphospho-D-glycerate + H+ + NADH in the cytoplasm. glyceraldehyde-3-phosphate dehydrogenase (EC 1.2.1.12), encoded by A0A3F2Y7B1_DEKBR or A0A3F2Y7B1_DEKBR.
- 1,3-bisphospho-D-glycerate <=> 2,3-bisphospho-D-glyceric acid + H+ in the cytoplasm. diphosphoglyceromutase (EC 5.4.2.11), encoded by A0A3F2Y365_DEKBR.
- 1,3-bisphospho-D-glycerate + ADP <=> 3-phosphonato-D-glycerate(3-) + ATP in the cytoplasm. phosphoglycerate kinase (EC 2.7.2.3), encoded by A0A3F2Y7R7_DEKBR.
- 3-phosphonato-D-glycerate(3-) <=> 2-phospho-D-glyceric acid in the cytoplasm. phosphoglycerate mutase (EC 5.4.2.11), encoded by A0A3F2Y364_DEKBR or A0A3F2Y365_DEKBR.
- 2-phospho-D-glyceric acid <=> H2O + phosphoenolpyruvate in the cytoplasm. enolase (EC 4.2.1.11), encoded by A0A3F2XYX3_DEKBR.
- ADP + H+ + phosphoenolpyruvate => ATP + pyruvate in the cytoplasm. pyruvate kinase (EC 2.7.1.40), encoded by Dekkera_bruxellensis@Seq_5579.
- H+ + pyruvate => acetaldehyde + CO2 in the cytoplasm. pyruvate decarboxylase (EC 4.1.1.-, 4.1.1.1, 4.1.1.43, 4.1.1.74), encoded by A0A3F2Y4V8_DEKBR.
- 2 acetaldehyde => (R)-acetoin in the cytoplasm. acetaldehyde condensation (EC 4.1.1.-, 4.1.1.1, 4.1.1.43, 4.1.1.74), encoded by A0A3F2Y4V8_DEKBR.
- acetaldehyde + H+ + pyruvate => (R)-acetoin + CO2 in the cytoplasm. pyruvate decarboxylase (acetoin-forming) (EC 4.1.1.-, 4.1.1.1, 4.1.1.43, 4.1.1.74), encoded by A0A3F2Y4V8_DEKBR.
- acetaldehyde + H+ + NADH => ethanol + NAD in the cytoplasm. alcohol dehydrogenase, (acetaldehyde to ethanol) (EC 1.1.1.1), encoded by A0A3F2XYU1_DEKBR or A0A3F2Y544_DEKBR or A0A3F2Y1W9_DEKBR.
- ethanol + NAD => acetaldehyde + H+ + NADH in the cytoplasm. alcohol dehydrogenase (ethanol to acetaldehyde) (EC 1.1.1.1), encoded by A0A3F2XYU1_DEKBR or A0A3F2Y544_DEKBR or A0A3F2Y1W9_DEKBR.
- acetaldehyde + H2O + NAD => acetate + H+ + NADH in the cytoplasm. acetaldehyde dehydrogenase (EC 1.2.1.3), encoded by A0A3F2Y8B2_DEKBR or Dekkera_bruxellensis@Seq_1901 or A0A3F2Y088_DEKBR or Dekkera_bruxellensis@Seq_3524 or A0A3F2Y1N1_DEKBR or Dekkera_bruxellensis@Seq_5334 or A0A3F2Y0B8_DEKBR.
- formaldehyde + glutathione + NAD => H+ + NADH + S-formylglutathione in the cytoplasm. formaldehyde dehydrogenase (EC 1.1.1.-, 1.1.1.1, 1.1.1.284), encoded by A0A3F2XYX7_DEKBR.
- ATP + D-fructose => ADP + D-fructose 6-phosphate + H+ in the cytoplasm. hexokinase (D-fructose:ATP) (EC 2.7.1.1), encoded by A0A3F2YAF6_DEKBR or A0A3F2Y4Q4_DEKBR.
- D-glucose 6-phosphate <=> D-fructose 6-phosphate in the cytoplasm. glucose-6-phosphate isomerase (EC 5.3.1.9), encoded by A0A3F2Y746_DEKBR.
- ATP + D-fructose 6-phosphate => ADP + D-fructose 1,6-bisphosphate + H+ in the cytoplasm. phosphofructokinase (EC 2.7.1.11), encoded by A0A3F2Y005_DEKBR or A0A3F2XXQ1_DEKBR.
- D-fructose 1,6-bisphosphate + H2O => D-fructose 6-phosphate + phosphate in the cytoplasm. fructose-bisphosphatase (EC 3.1.3.11), encoded by A0A3F2Y290_DEKBR.
- ATP + D-glucose => ADP + D-glucose 6-phosphate + H+ in the cytoplasm. hexokinase (D-glucose:ATP) (EC 2.7.1.1, 2.7.1.2), encoded by A0A3F2YAF6_DEKBR or A0A3F2XYW0_DEKBR or A0A3F2Y4Q4_DEKBR.
- D-glucose 6-phosphate <=> D-glucose 1-phosphate in the cytoplasm. phosphoglucomutase (EC 5.4.2.2), encoded by A0A3F2Y1L3_DEKBR.
- ATP + D-mannose => ADP + D-mannose 6-phosphate + H+ in the cytoplasm. hexokinase (D-mannose:ATP) (EC 2.7.1.1), encoded by A0A3F2YAF6_DEKBR or A0A3F2Y4Q4_DEKBR.
- H+ + indole-3-pyruvate => CO2 + indol-3-ylacetaldehyde in the cytoplasm. indole-3-pyruvate decarboxylase (EC 4.1.1.-, 4.1.1.1, 4.1.1.43, 4.1.1.74), encoded by A0A3F2Y4V8_DEKBR.
- H+ + indol-3-ylacetaldehyde + NADH => NAD + tryptophol in the cytoplasm. aldehyde dehydrogenase (tryptophol, NAD) (EC 1.1.1.-, 1.1.1.1, 1.1.1.284), encoded by A0A3F2XYU1_DEKBR or A0A3F2XYX7_DEKBR or A0A3F2Y544_DEKBR or A0A3F2Y1W9_DEKBR.
- ATP + oxaloacetate => ADP + CO2 + phosphoenolpyruvate in the cytoplasm. phosphoenolpyruvate carboxykinase (EC 4.1.1.49), encoded by A0A3F2Y9C1_DEKBR.
- alpha-D-ribose 1-phosphate(2-) <=> ribose-5-phosphate in the cytoplasm. phosphopentomutase (EC 5.4.2.2, 5.4.2.7), encoded by A0A3F2Y1L3_DEKBR or A0A3F2Y7F2_DEKBR.
- CoA + NAD + pyruvate => acetyl-CoA + CO2 + NADH in the mitochondrion. pyruvate dehydrogenase (EC 1.2.4.1, 1.8.1.4, 2.3.1.12), encoded by A0A3F2Y5M0_DEKBR and A0A3F2YAC7_DEKBR and A0A3F2Y993_DEKBR and A0A3F2XY33_DEKBR and A0A3F2Y1T9_DEKBR.
- UDP-D-glucose <=> UDP-D-galactose in the cytoplasm. UDPglucose 4-epimerase (EC 5.1.3.2, 5.1.3.3), encoded by Dekkera_bruxellensis@Seq_4119.
- dihydrolipoamide + NAD => H+ + lipoamide + NADH in the mitochondrion. glycine-cleavage complex (lipoamide) (EC 1.2.4.2, 1.4.4.2, 1.8.1.4, 2.1.2.10, 2.3.1.61), encoded by A0A3F2XZK2_DEKBR and A0A3F2Y993_DEKBR and A0A3F2Y5R0_DEKBR.
- 2-oxoglutarate + H+ + lipoamide => CO2 + S(8)-succinyldihydrolipoamide in the mitochondrion. oxoglutarate dehydrogenase (lipoamide) (EC 1.2.4.2, 1.8.1.4, 2.3.1.61), encoded by A0A3F2XZK2_DEKBR and A0A3F2Y993_DEKBR and A0A3F2Y5R0_DEKBR.
- CoA + S(8)-succinyldihydrolipoamide => dihydrolipoamide + succinyl-CoA in the mitochondrion. oxoglutarate dehydrogenase (dihydrolipoamide S-succinyltransferase) (EC 1.2.4.2, 1.8.1.4, 2.3.1.61), encoded by A0A3F2XZK2_DEKBR and A0A3F2Y993_DEKBR and A0A3F2Y5R0_DEKBR.
- ATP + sedoheptulose 7-phosphate => ADP + H+ + sedoheptulose 1,7-bisphosphate in the cytoplasm. phosphofructokinase (s7p) (EC 2.7.1.11), encoded by A0A3F2Y005_DEKBR or A0A3F2XXQ1_DEKBR.
- sedoheptulose 1,7-bisphosphate => phosphate + sedoheptulose 7-phosphate in the cytoplasm. sedoheptulose bisphosphatase (EC 3.1.3.37), encoded by A0A3F2Y5J8_DEKBR.

Genes: A0A3F2Y4V8_DEKBR, A0A3F2Y0X7_DEKBR, A0A3F2Y4B7_DEKBR, A0A3F2XYU1_DEKBR, A0A3F2Y544_DEKBR, A0A3F2Y1W9_DEKBR, A0A3F2XYX7_DEKBR, A0A3F2Y6Q3_DEKBR, A0A3F2Y4U5_DEKBR, A0A3F2Y2F0_DEKBR, A0A3F2Y8B2_DEKBR, Dekkera_bruxellensis@Seq_3524, A0A3F2Y1N1_DEKBR, A0A3F2Y0B8_DEKBR, Dekkera_bruxellensis@Seq_1901, A0A3F2Y088_DEKBR, Dekkera_bruxellensis@Seq_5334, A0A3F2Y9V2_DEKBR, A0A3F2Y365_DEKBR, A0A3F2XYX3_DEKBR, A0A3F2Y290_DEKBR, A0A3F2Y746_DEKBR, A0A3F2Y7B1_DEKBR, A0A3F2XZK2_DEKBR, A0A3F2Y993_DEKBR, A0A3F2Y5R0_DEKBR, A0A3F2YAF6_DEKBR, A0A3F2Y4Q4_DEKBR, A0A3F2XYW0_DEKBR, A0A3F2Y9C1_DEKBR, A0A3F2Y005_DEKBR, A0A3F2XXQ1_DEKBR, A0A3F2Y1L3_DEKBR, A0A3F2Y7R7_DEKBR, A0A3F2Y364_DEKBR, A0A3F2Y7F2_DEKBR, A0A3F2Y5M0_DEKBR, A0A3F2YAC7_DEKBR, A0A3F2XY33_DEKBR, A0A3F2Y1T9_DEKBR, Dekkera_bruxellensis@Seq_5579, TPI1, Dekkera_bruxellensis@Seq_4119, A0A3F2Y5J8_DEKBR